A KEGG organism pathway
Organism: Myotis brandtii (Brandt's bat) (Eukaryotes > Animals > Mammals > Chiroptera)
The steps and any description are KEGG's general ones. This genome's genes are matched to them by orthology.

[Interactions and regulation (reference wiring, genes placed by orthology)]
* TNF activates TNFRSF1A.
* TNFRSF1A activates NSMAF and TRADD.
* TRADD activates TRAF2.
* TRAF2 indirectly activates SPHK2/SPHK1.
* NSMAF activates SMPD2.
* Peroxynitrite indirectly activates SMPD1.
* Adenosine activates ADORA1 group (ADORA1, ADORA3, BDKRB2, OPRD1).
* ADORA1 group activates GNAI2/GNAI3/GNAI1.
* GNAI2/GNAI3/GNAI1 activates PLCB3 group (PLCB3, PLCB2, PLCB4, PLCB1).
* PLCB3 group indirectly activates PRKCE.
* PRKCE activates SPHK2/SPHK1.
* FCER1A/MS4A2/FCER1G binds FYN.
* FYN activates GAB2.
* GAB2 activates PIK3CB group (PIK3CB, PIK3CD, PIK3CA, PIK3R3, PIK3R2, PIK3R1).
* PIK3CB group activates Phosphatidylinositol-3,4,5-trisphosphate.
* Phosphatidylinositol-3,4,5-trisphosphate activates PLD2/PLD1.
* PLD2/PLD1 activates SPHK2/SPHK1.
* N-Acylsphingosine activates CTSD, MAP3K5, PRKCZ/106726938 [PRKCZ]/102250265 [PRKCZ] and PPP2CA group (PPP2CA, PPP2CB, PPP2R1A, PPP2R1B, PPP2R2C, PPP2R2B, PPP2R2A, PPP2R2D, PPP2R3C, PPP2R3A, PPP2R5A, PPP2R5E, PPP2R5C, PPP2R5D, PPP2R5B, 106725200 [PPP2R3]).
* MAP3K5 activates MAPK9/MAPK10/MAPK8 and MAPK12 group (MAPK12, MAPK14, MAPK11, MAPK13).
* MAPK12 group indirectly activates BAX.
* MAPK12 group inhibits AKT3/AKT2/AKT1.
* AKT3/AKT2/AKT1 activates BCL2.
* BCL2 binds TP53.
* MAPK9/MAPK10/MAPK8 indirectly activates BAX.
* CTSD indirectly activates BID.
* BID activates BAX.
* PRKCZ/106726938 [PRKCZ]/102250265 [PRKCZ] inhibits AKT3/AKT2/AKT1.
* PPP2CA group inhibits AKT3/AKT2/AKT1 and BCL2 by dephosphorylation.
* KNG1/102247581 [KNG]/102246781 [KNG] activates ADORA1 group.
* MAPK3/MAPK1 activates SPHK2/SPHK1.
* Sphingosine 1-phosphate activates S1PR1, S1PR2, S1PR3 and S1PR4.
* S1PR2 activates GNAI2/GNAI3/GNAI1, GNAQ and GNA12/GNA13.
* GNAI2/GNAI3/GNAI1 activates HRAS/KRAS/NRAS and PIK3CB group.
* HRAS/KRAS/NRAS activates RAF1.
* RAF1 activates MAP2K1/MAP2K2 by phosphorylation.
* MAP2K1/MAP2K2 activates MAPK3/MAPK1 by phosphorylation.
* PIK3CB group activates RAC1/RAC2/RAC3.
* Phosphatidylinositol-3,4,5-trisphosphate activates PDPK1.
* PDPK1 activates AKT3/AKT2/AKT1.
* AKT3/AKT2/AKT1 activates NOS3 by phosphorylation.
* NOS3 activates Nitric oxide.
* PLCB3 group activates D-myo-Inositol 1,4,5-trisphosphate and Diacylglycerol.
* Diacylglycerol activates PRKCA/PRKCB/PRKCG.
* GNAQ activates PLCB3 group.
* GNA12/GNA13 activates RHOA.
* RHOA activates ROCK1/ROCK2.
* ROCK1/ROCK2 activates PTEN and NFKB1/RELA.
* S1PR1 activates GNAI2/GNAI3/GNAI1.
* S1PR3 activates GNAI2/GNAI3/GNAI1, GNAQ and GNA12/GNA13.
* S1PR4 activates GNAI2/GNAI3/GNAI1 and GNA12/GNA13.

[Genes]
* SPTLC1 (102253057): serine palmitoyltransferase long chain base subunit 1 [K00654; EC 2.3.1.50]
* SPTLC2 (102260758): serine palmitoyltransferase long chain base subunit 2 [K00654; EC 2.3.1.50]
* SPTLC3 (102260066): serine palmitoyltransferase long chain base subunit 3 [K00654; EC 2.3.1.50]
* SPTSSB (102247049): serine palmitoyltransferase small subunit B [K26384]
* CERS1 (102249252): ceramide synthase 1 [K04710; EC 2.3.1.299]
* CERS2 (102256999): ceramide synthase 2 [K24621; EC 2.3.1.297]
* CERS4 (102250642): ceramide synthase 4 [K24621; EC 2.3.1.297]
* CERS3 (102242969): ceramide synthase 3 [K24622; EC 2.3.1.297, 2.3.1.298]
* CERS6 (102246479): ceramide synthase 6 [K23727; EC 2.3.1.291]
* CERS5 (102262839): ceramide synthase 5 [K23727; EC 2.3.1.291]
* DEGS1 (102260316): delta 4-desaturase, sphingolipid 1 [K04712; EC 1.14.19.17, 1.14.18.5]
* DEGS2 (102251258): delta 4-desaturase, sphingolipid 2 [K04712; EC 1.14.19.17, 1.14.18.5]
* SMPD1 (102255688): sphingomyelin phosphodiesterase 1 [K12350; EC 3.1.4.12]
* SGMS2 (102257109): sphingomyelin synthase 2 [K04714; EC 2.7.8.27, 2.7.8.48, 3.1.4.62]
* SGMS1 (102255621): sphingomyelin synthase 1 [K04714; EC 2.7.8.27, 2.7.8.48, 3.1.4.62]
* TNF (102246703): tumor necrosis factor [K03156]
* TNFRSF1A (102251038): TNF receptor superfamily member 1A [K03158]
* NSMAF (102240024): neutral sphingomyelinase activation associated factor [K18953]
* SMPD2 (102252179): sphingomyelin phosphodiesterase 2 [K12351; EC 3.1.4.12]
* ASAH1 (102261355): N-acylsphingosine amidohydrolase 1 [K12348; EC 3.5.1.23]
* ASAH2 (102263955): N-acylsphingosine amidohydrolase 2 [K12349; EC 3.5.1.23]
* ACER2 (102248194): alkaline ceramidase 2 [K01441; EC 3.5.1.23]
* ACER1 (102250405): alkaline ceramidase 1 [K01441; EC 3.5.1.23]
* TRADD (102247104): TNFRSF1A associated via death domain [K03171]
* TRAF2 (102263277): TNF receptor associated factor 2 [K03173; EC 2.3.2.27]
* CTSD (102255890): cathepsin D [K01379; EC 3.4.23.5]
* BID (102238957): BH3 interacting domain death agonist [K04726]
* BAX (106723573): BCL2 associated X, apoptosis regulator [K02159]
* MAP3K5 (102256847): mitogen-activated protein kinase kinase kinase 5 [K04426; EC 2.7.11.25]
* MAPK9 (102259984): mitogen-activated protein kinase 9 [K04440; EC 2.7.11.24]
* MAPK10 (102263026): mitogen-activated protein kinase 10 [K04440; EC 2.7.11.24]
* MAPK8 (102246292): mitogen-activated protein kinase 8 [K04440; EC 2.7.11.24]
* MAPK12 (102254628): mitogen-activated protein kinase 12 [K04441; EC 2.7.11.24]
* MAPK14 (102248097): mitogen-activated protein kinase 14 [K04441; EC 2.7.11.24]
* MAPK11 (102254920): mitogen-activated protein kinase 11 [K04441; EC 2.7.11.24]
* MAPK13 (106723559): mitogen-activated protein kinase 13 [K04441; EC 2.7.11.24]
* PRKCZ (102238785): protein kinase C zeta type [K18952; EC 2.7.11.13]
* 106726938: protein kinase C zeta type-like [K18952; EC 2.7.11.13]
* 102250265: protein kinase C zeta type-like [K18952; EC 2.7.11.13]
* AKT3 (102254864): AKT serine/threonine kinase 3 [K04456; EC 2.7.11.1]
* AKT2 (102254191): AKT serine/threonine kinase 2 [K04456; EC 2.7.11.1]
* AKT1 (102251050): RAC-alpha serine/threonine-protein kinase [K04456; EC 2.7.11.1]
* BCL2 (102248597): BCL2, apoptosis regulator [K02161]
* PPP2CA (102246010): protein phosphatase 2 catalytic subunit alpha [K04382; EC 3.1.3.16]
* PPP2CB (102255371): protein phosphatase 2 catalytic subunit beta [K04382; EC 3.1.3.16]
* PPP2R1A (102262643): protein phosphatase 2 scaffold subunit Aalpha [K03456]
* PPP2R1B (102254517): protein phosphatase 2 scaffold subunit Abeta [K03456]
* PPP2R2C (102243537): protein phosphatase 2 regulatory subunit Bgamma [K04354]
* PPP2R2B (102240425): protein phosphatase 2 regulatory subunit Bbeta [K04354]
* PPP2R2A (102238990): protein phosphatase 2 regulatory subunit Balpha [K04354]
* PPP2R2D (102254637): protein phosphatase 2 regulatory subunit Bdelta [K04354]
* PPP2R3C (102248512): protein phosphatase 2 regulatory subunit B''gamma [K11583]
* 106725200: serine\/threonine-protein phosphatase 2A regulatory subunit B'' subunit beta-like [K11583]
* PPP2R3A (102240816): protein phosphatase 2 regulatory subunit B''alpha [K11583]
* PPP2R5A (102241218): protein phosphatase 2 regulatory subunit B'alpha [K11584]
* PPP2R5E (102242374): protein phosphatase 2 regulatory subunit B'epsilon [K11584]
* PPP2R5C (102239026): protein phosphatase 2 regulatory subunit B'gamma [K11584]
* PPP2R5D (102249194): protein phosphatase 2 regulatory subunit B'delta [K11584]
* PPP2R5B (102244211): protein phosphatase 2 regulatory subunit B'beta [K11584]
* TP53 (102244768): tumor protein p53 [K04451]
* FCER1A (102252052): Fc fragment of IgE receptor Ia [K08089]
* MS4A2 (102242504): membrane spanning 4-domains A2 [K08090]
* FCER1G (102246191): Fc fragment of IgE receptor Ig [K07983]
* FYN (102242533): FYN proto-oncogene, Src family tyrosine kinase [K05703; EC 2.7.10.2]
* GAB2 (102256059): GRB2 associated binding protein 2 [K08091]
* PIK3CB (102260487): phosphatidylinositol-4,5-bisphosphate 3-kinase catalytic subunit beta [K00922; EC 2.7.1.153]
* PIK3CD (102252921): phosphatidylinositol-4,5-bisphosphate 3-kinase catalytic subunit delta [K00922; EC 2.7.1.153]
* PIK3CA (102239669): phosphatidylinositol-4,5-bisphosphate 3-kinase catalytic subunit alpha [K00922; EC 2.7.1.153]
* PIK3R3 (102258430): phosphoinositide-3-kinase regulatory subunit 3 [K02649]
* PIK3R2 (102253405): phosphoinositide-3-kinase regulatory subunit 2 [K02649]
* PIK3R1 (102242302): phosphoinositide-3-kinase regulatory subunit 1 [K02649]
* PLD2 (102264100): phospholipase D2 [K01115; EC 3.1.4.4]
* PLD1 (102239050): phospholipase D1 [K01115; EC 3.1.4.4]
* SPHK2 (102255740): sphingosine kinase 2 [K04718; EC 2.7.1.91]
* SPHK1 (102254173): sphingosine kinase 1 [K04718; EC 2.7.1.91]
* KNG1 (102242693): kininogen 1 [K03898]
* 102247581: kininogen-1 [K03898]
* 102246781: kininogen-1 [K03898]
* ADORA1 (102242144): adenosine A1 receptor [K04265]
* ADORA3 (102261536): adenosine A3 receptor [K04268]
* BDKRB2 (102249334): bradykinin receptor B2 [K03916]
* OPRD1 (102239230): opioid receptor delta 1 [K04213]
* GNAI2 (102249318): G protein subunit alpha i2 [K04630]
* GNAI3 (102239557): G protein subunit alpha i3 [K04630]
* GNAI1 (102256872): G protein subunit alpha i1 [K04630]
* PLCB3 (102238655): phospholipase C beta 3 [K05858; EC 3.1.4.11]
* PLCB2 (102254054): phospholipase C beta 2 [K05858; EC 3.1.4.11]
* PLCB4 (102241255): phospholipase C beta 4 [K05858; EC 3.1.4.11]
* PLCB1 (102240650): phospholipase C beta 1 [K05858; EC 3.1.4.11]
* PRKCE (102263707): protein kinase C epsilon [K18050; EC 2.7.11.13]
* MAPK3 (102255250): mitogen-activated protein kinase 3 [K04371; EC 2.7.11.24]
* MAPK1 (102245641): mitogen-activated protein kinase 1 [K04371; EC 2.7.11.24]
* SGPP1 (102253110): sphingosine-1-phosphate phosphatase 1 [K04716; EC 3.1.3.114]
* SGPP2 (102259379): sphingosine-1-phosphate phosphatase 2 [K04717; EC 3.1.3.114]
* ABCC1 (102239517): ATP binding cassette subfamily C member 1 [K05665; EC 7.6.2.3]
* SGPL1 (102240699): sphingosine-1-phosphate lyase 1 [K01634; EC 4.1.2.27]
* S1PR1 (102248074): sphingosine-1-phosphate receptor 1 [K04288]
* S1PR2 (102242018): sphingosine-1-phosphate receptor 2 [K04292]
* HRAS (102263667): HRas proto-oncogene, GTPase [K02833]
* KRAS (102244940): KRAS proto-oncogene, GTPase [K07827]
* NRAS (102247606): neuroblastoma RAS viral oncogene homolog [K07828]
* RAF1 (102254003): Raf-1 proto-oncogene, serine/threonine kinase [K04366; EC 2.7.11.1]
* MAP2K1 (102240696): mitogen-activated protein kinase kinase 1 [K04368; EC 2.7.12.2]
* MAP2K2 (102245571): mitogen-activated protein kinase kinase 2 [K04369; EC 2.7.12.2]
* PDPK1 (102262391): 3-phosphoinositide dependent protein kinase 1 [K06276; EC 2.7.11.1]
* NOS3 (102256555): nitric oxide synthase 3 [K13242; EC 1.14.13.39]
* RAC1 (102259160): ras-related C3 botulinum toxin substrate 1 (rho family, small GTP binding protein Rac1) [K04392]
* RAC2 (102239988): ras-related C3 botulinum toxin substrate 2 (rho family, small GTP binding protein Rac2) [K07860]
* RAC3 (102249503): ras-related C3 botulinum toxin substrate 3 (rho family, small GTP binding protein Rac3) [K07861]
* S1PR3 (102239166): sphingosine-1-phosphate receptor 3 [K04290]
* GNAQ (102247263): G protein subunit alpha q [K04634]
* PRKCA (102260557): protein kinase C alpha [K02677; EC 2.7.11.13]
* PRKCB (102243136): protein kinase C beta [K19662; EC 2.7.11.13]
* PRKCG (102249897): protein kinase C gamma [K19663; EC 2.7.11.13]
* S1PR4 (102259649): sphingosine-1-phosphate receptor 4 [K04293]
* GNA12 (102260289): G protein subunit alpha 12 [K04346]
* GNA13 (102252423): G protein subunit alpha 13 [K04639]
* RHOA (102244315): ras homolog family member A [K04513]
* ROCK1 (102252747): Rho associated coiled-coil containing protein kinase 1 [K04514; EC 2.7.11.39]
* ROCK2 (102254781): Rho associated coiled-coil containing protein kinase 2 [K17388; EC 2.7.11.39]
* PTEN (102257838): phosphatase and tensin homolog [K01110; EC 3.1.3.16, 3.1.3.48, 3.1.3.67]
* NFKB1 (102255251): nuclear factor kappa B subunit 1 [K02580]
* RELA (102263790): RELA proto-oncogene, NF-kB subunit [K04735]

[Compounds on the reference map, across all species]
L-Serine; Palmitoyl-CoA; Diacylglycerol; N-Acylsphingosine; Adenosine; Sphingosine; Ethanolamine phosphate; Nitric oxide; Sphingomyelin; Sphinganine; D-myo-Inositol 1,4,5-trisphosphate; Phosphatidylinositol-3,4,5-trisphosphate; Sphingosine 1-phosphate; Dihydroceramide; Peroxynitrite

The pathway described above: Sphingolipid signaling pathway - Myotis brandtii (Brandt's bat)
KEGG pathway myb04071
Class: Environmental Information Processing > Signal transduction

Sphingomyelin (SM) and its metabolic products are now known to have second messenger functions in a variety of cellular signaling pathways. Particularly, the sphingolipid metabolites, ceramide (Cer) and sphingosine-1-phosphate (S1P), have emerged as a new class of potent bioactive molecules. Ceramide can be generated de novo or by hydrolysis of membrane sphingomyelin by sphingomyelinase (SMase). Ceramide is subsequently metabolized by ceramidase to generate sphingosine (Sph) which in turn produces S1P through phosphorylation by sphingosine kinases 1 and 2 (SphK1, 2). Both ceramide and S1P regulate cellular responses to stress, with generally opposing effects. S1P functions as a growth and survival factor, acting as a ligand for a family of G protein-coupled receptors, whereas ceramide activates intrinsic and extrinsic apoptotic pathways through receptor-independent mechanisms.

[Related pathways]
* Sphingolipid metabolism; MAPK signaling pathway; Lysosome; PI3K-Akt signaling pathway
